Ectoine biosynthesis in Pararhodobacter marinus

Class: Amine and polyamine biosynthesis. Proteins placed by automatic annotation (unreviewed entries).

Sub-pathway: L-ectoine from L-aspartate 4-semialdehyde
Step 1 of 3: diaminobutyrate--2-oxoglutarate transaminase (EC 2.6.1.76). Genes: ectB (C4N9_12220, A0A2U2C8B0)
  L-2,4-diaminobutanoate + 2-oxoglutarate = L-aspartate 4-semialdehyde + L-glutamate [RHEA:11160]
Step 2 of 3: diaminobutyrate acetyltransferase (EC 2.3.1.178). Genes: ectA (C4N9_12215, A0A2U2C8J5)
  L-2,4-diaminobutanoate + acetyl-CoA = (2S)-4-acetamido-2-aminobutanoate + CoA + H(+) [RHEA:16901]
Step 3 of 3: ectoine synthase (EC 4.2.1.108). Genes: ectC (C4N9_12225, A0A2U2C898)
  (2S)-4-acetamido-2-aminobutanoate = L-ectoine + H2O [RHEA:17281]
